Organism: Photobacterium sanctipauli. Proteins placed by automatic annotation (unreviewed entries).

Sub-pathway: CDP-diacylglycerol from sn-glycerol 3-phosphate
Step 1 of 3: glycerol-3-phosphate 1-O-acyltransferase (EC 2.3.1.15). Genes: plsB (C9I98_13235, A0A2T3NSR5)
  sn-glycerol 3-phosphate + an acyl-CoA = a 1-acyl-sn-glycero-3-phosphate + CoA [RHEA:15325]
Step 2 of 3: 1-acylglycerol-3-phosphate O-acyltransferase (EC 2.3.1.51). Genes: C9I98_20850 (A0A2T3NIL2), C9I98_01080 (A0A2T3P047)
  a 1-acyl-sn-glycero-3-phosphate + an acyl-CoA = a 1,2-diacyl-sn-glycero-3-phosphate + CoA [RHEA:19709]
Step 3 of 3: phosphatidate cytidylyltransferase (EC 2.7.7.41). Genes: C9I98_23080 (A0A2T3NE08)
  a 1,2-diacyl-sn-glycero-3-phosphate + CTP + H(+) = a CDP-1,2-diacyl-sn-glycerol + diphosphate [RHEA:16229]

Pathway: CDP-diacylglycerol biosynthesis (phospholipid metabolism) in Photobacterium sanctipauli.
